Organism: Prochlorothrix hollandica PCC 9006 = CALU 1027. Proteins placed by automatic annotation (unreviewed entries).

Member: aconitate hydratase (EC 4.2.1.3); 2-methylisocitrate dehydratase (EC 4.2.1.99). Genes: PROH_02395 (A0A0M2Q3R7)
  citrate = D-threo-isocitrate [RHEA:10336]
  (2S,3R)-3-hydroxybutane-1,2,3-tricarboxylate = 2-methyl-cis-aconitate + H2O [RHEA:17941]

Pathway: propanoate degradation (organic acid metabolism) in Prochlorothrix hollandica PCC 9006 = CALU 1027.
